AGORA2 Anaerococcus senegalensis JC48: Terpenoid backbone biosynthesis
Organism: Anaerococcus senegalensis JC48
14 reactions and 6 genes.

- Glyceraldehyde 3-phosphate + H+ + Pyruvate -> CO2 + 1-deoxy-D-xylulose 5-phosphate in the cytosol. 1-deoxy-D-xylulose 5-phosphate synthase (EC 4.1.3.37), no gene assigned.
- 1-deoxy-D-xylulose 5-phosphate + H+ + NADPH -> 2-C-methyl-D-erythritol 4-phosphate + NADP+ in the cytosol. 1-deoxy-D-xylulose reductoisomerase (EC 1.1.1.267), no gene assigned.
- 2-C-methyl-D-erythritol 4-phosphate + CTP + H+ -> 4-(cytidine 5-diphospho)-2-C-methyl-D-erythritol + Diphosphate in the cytosol. 2-C-methyl-D-erythritol 4-phosphate cytidylyltransferase (EC 2.7.7.60), encoded by ASHG_RS08275.
- 4-(cytidine 5-diphospho)-2-C-methyl-D-erythritol + ATP -> 2-phospho-4-(cytidine 5-diphospho)-2-C-methyl-D-erythritol + ADP + H+ in the cytosol. 4-(cytidine 5-diphospho)-2-C-methyl-D-erythritol kinase (EC 2.7.1.148), encoded by ASHG_RS04725.
- 2-phospho-4-(cytidine 5-diphospho)-2-C-methyl-D-erythritol -> 2-C-methyl-D-erythritol 2,4-cyclodiphosphate + CMP in the cytosol. 2-C-methyl-D-erythritol 2,4-cyclodiphosphate synthase (EC 4.6.1.12), encoded by ASHG_RS08270.
- 2-C-methyl-D-erythritol 2,4-cyclodiphosphate + NADH -> 1-hydroxy-2-methyl-2-(E)-butenyl 4-diphosphate + H2O + NAD+ in the cytosol. 2C-methyl-D-erythritol 2,4 cyclodiphosphate dehydratase (EC 1.17.7.1), encoded by ASHG_RS04175.
- 1-hydroxy-2-methyl-2-(E)-butenyl 4-diphosphate + H+ + NADH -> Dimethylallyl diphosphate + H2O + NAD+ in the cytosol. 1-hydroxy-2-methyl-2-(E)-butenyl 4-diphosphate reductase (dmpp) (EC 1.17.1.2), encoded by ASHG_RS01560.
- 1-hydroxy-2-methyl-2-(E)-butenyl 4-diphosphate + H+ + NADPH <-> Dimethylallyl diphosphate + H2O + NADP+ in the cytosol. 4-hydroxy-3-methylbut-2-enyl diphosphate reductase (NADP), reversible (EC 1.17.1.2), encoded by ASHG_RS01560.
- 1-hydroxy-2-methyl-2-(E)-butenyl 4-diphosphate + H+ + NADH -> H2O + Isopentenyl diphosphate + NAD+ in the cytosol. 1-hydroxy-2-methyl-2-(E)-butenyl 4-diphosphate reductase (ipdp) (EC 1.17.1.2), encoded by ASHG_RS01560.
- 2-trans,6-trans,10-trans-geranylgeranyl diphosphate(3-) + Isopentenyl diphosphate -> all-trans-Pentaprenyl diphosphate + Diphosphate in the cytosol. geranylgeranyltranstransferase (EC 2.5.1.81), encoded by ASHG_RS03925.
- Isopentenyl diphosphate + all-trans-Pentaprenyl diphosphate -> all-trans-Hexaprenyl diphosphate + Diphosphate in the cytosol. trans-pentaprenyltranstransferase (EC 2.5.1.90), encoded by ASHG_RS03925.
- all-trans-Hexaprenyl diphosphate + Isopentenyl diphosphate -> all-trans-Heptaprenyl diphosphate + Diphosphate in the cytosol. trans-hexaprenyltranstransferase (EC 2.5.1.30), encoded by unknown gene and ASHG_RS03925.
- all-trans-Heptaprenyl diphosphate + Isopentenyl diphosphate -> all-trans-Octaprenyl diphosphate + Diphosphate in the cytosol. all-trans-Heptaprenyltransferase (EC 2.5.1.90), no gene assigned.
- 1-hydroxy-2-methyl-2-(E)-butenyl 4-diphosphate + H+ + NADPH -> H2O + Isopentenyl diphosphate + NADP+ in the cytosol. isopentenyl-diphosphateNAD(P)+ oxidoreductase (EC 1.17.1.2), encoded by ASHG_RS01560.